L-histidine degradation into L-glutamate in Moraxella lacunata

Class: Amino-acid degradation. Proteins placed by automatic annotation (unreviewed entries).

Sub-pathway: N-formimidoyl-L-glutamate from L-histidine
Step 1 of 3: histidine ammonia-lyase (EC 4.3.1.3). Genes: hutH (NCTC7911_00983, A0A1V4H4J0)
  L-histidine = trans-urocanate + NH4(+) [RHEA:21232]
Step 2 of 3: urocanate hydratase (EC 4.2.1.49). Genes: hutU (NCTC7911_00986, A0A378QFS1)
  4-imidazolone-5-propanoate = trans-urocanate + H2O [RHEA:13101]
Step 3 of 3: imidazolonepropionase (EC 3.5.2.7). Genes: hutI (NCTC7911_00979, A0A378QFZ0)
  4-imidazolone-5-propanoate + H2O = N-formimidoyl-L-glutamate [RHEA:23660]

Sub-pathway: L-glutamate from N-formimidoyl-L-glutamate (hydrolase route)
Step 1 of 1: formimidoylglutamase (EC 3.5.3.8). Genes: hutG (NCTC7911_00980, A0A378QGD5)
  N-formimidoyl-L-glutamate + H2O = formamide + L-glutamate [RHEA:22492]
